Organism: Cucumis sativus L.
Source: MapMan bin assignment (PLAZA 5.0)

Subgroup 1 (1):
CsaV3_1G001880

Subgroup 2 (2):
CsaV3_3G035750, CsaV3_3G013720

Subgroup 3 (3):
CsaV3_1G046530, CsaV3_6G013770, CsaV3_7G022700

Subgroup 4 (36):
CsaV3_1G000970, CsaV3_1G009260, CsaV3_1G012230, CsaV3_1G029480, CsaV3_1G036140, CsaV3_2G007900, CsaV3_2G012750, CsaV3_2G025150, CsaV3_2G028400, CsaV3_3G007480, CsaV3_3G012040, CsaV3_3G032490, CsaV3_3G033840, CsaV3_3G034950, CsaV3_3G038710, CsaV3_3G042930, CsaV3_4G023460, CsaV3_4G024910, CsaV3_4G033770, CsaV3_5G005740, CsaV3_5G025490, CsaV3_5G026990, CsaV3_5G030620, CsaV3_5G030640, CsaV3_5G030810,
CsaV3_6G003900, CsaV3_6G012970, CsaV3_6G013390, CsaV3_6G016940, CsaV3_6G041270, CsaV3_6G042520, CsaV3_6G048090, CsaV3_6G050040, CsaV3_6G050110, CsaV3_7G004390, CsaV3_7G028540

Subgroup 5 (81):
CsaV3_2G007910, CsaV3_2G005080, CsaV3_4G027170, CsaV3_7G033910, CsaV3_5G001920, CsaV3_5G006070, CsaV3_2G031390, CsaV3_3G034750, CsaV3_4G029180, CsaV3_4G017600, CsaV3_2G029930, CsaV3_5G010310, CsaV3_3G010590, CsaV3_3G022510, CsaV3_3G049060, CsaV3_1G029490, CsaV3_3G009200, CsaV3_5G028180, CsaV3_3G031070, CsaV3_6G004100, CsaV3_4G006580, CsaV3_UNG159170, CsaV3_5G008220, CsaV3_6G022150, CsaV3_5G020690,
CsaV3_6G041880, CsaV3_6G023850, CsaV3_3G003540, CsaV3_3G047780, CsaV3_6G016680, CsaV3_3G014860, CsaV3_2G026530, CsaV3_2G029950, CsaV3_4G008450, CsaV3_6G037650, CsaV3_1G038740, CsaV3_5G037320, CsaV3_3G012200, CsaV3_4G029140, CsaV3_2G003050, CsaV3_5G031720, CsaV3_4G033350, CsaV3_1G032130, CsaV3_3G049040, CsaV3_1G042670, CsaV3_2G010990, CsaV3_3G008780, CsaV3_7G007060, CsaV3_3G039810, CsaV3_3G038130,
CsaV3_4G024180, CsaV3_6G021310, CsaV3_5G039460, CsaV3_1G019500, CsaV3_4G037520, CsaV3_6G045190, CsaV3_3G010450, CsaV3_3G008560, CsaV3_6G002290, CsaV3_3G000540, CsaV3_1G008330, CsaV3_6G045220, CsaV3_6G036820, CsaV3_7G032060, CsaV3_3G040480, CsaV3_1G007470, CsaV3_6G034230, CsaV3_2G012890, CsaV3_6G005840, CsaV3_2G031620, CsaV3_7G023880, CsaV3_5G002600, CsaV3_6G041160, CsaV3_1G040790, CsaV3_7G031110,
CsaV3_2G014360, CsaV3_3G047110, CsaV3_4G027440, CsaV3_1G036400, CsaV3_1G006940, CsaV3_7G023870

Subgroup 6 (11):
CsaV3_1G005520, CsaV3_1G012850, CsaV3_2G010640, CsaV3_3G017780, CsaV3_3G035730, CsaV3_4G001190, CsaV3_4G032200, CsaV3_5G028480, CsaV3_5G032680, CsaV3_6G005650, CsaV3_6G013890

Subgroup 7 (7):
CsaV3_3G017700, CsaV3_3G019890, CsaV3_3G019900, CsaV3_4G023570, CsaV3_5G024810, CsaV3_5G036660, CsaV3_6G007200

Subgroup 8 (1):
CsaV3_4G007810

Subgroup 9 (2):
CsaV3_3G013920, CsaV3_3G001870

Subgroup 10 (1):
CsaV3_6G015220

Subgroup 11 (2):
CsaV3_5G038090 CsaV3_5G032780

MapMan bin: Protein homeostasis > ubiquitin-proteasome system > ubiquitin-fold protein conjugation > ubiquitin conjugation (ubiquitylation) > ubiquitin-ligase E3 activities > RING-domain E3 ligase activities
Identifier: 19.2.2.1.4.3
Parent bin: Protein homeostasis > ubiquitin-proteasome system > ubiquitin-fold protein conjugation > ubiquitin conjugation (ubiquitylation) > ubiquitin-ligase E3 activities
Child terms with annotated genes: Protein homeostasis > ubiquitin-proteasome system > ubiquitin-fold protein conjugation > ubiquitin conjugation (ubiquitylation) > ubiquitin-ligase E3 activities > RING-domain E3 ligase activities > RING-C2-class E3 ligase (1); Protein homeostasis > ubiquitin-proteasome system > ubiquitin-fold protein conjugation > ubiquitin conjugation (ubiquitylation) > ubiquitin-ligase E3 activities > RING-domain E3 ligase activities > E3 ubiquitin ligase (LOG2/LUL) (2); Protein homeostasis > ubiquitin-proteasome system > ubiquitin-fold protein conjugation > ubiquitin conjugation (ubiquitylation) > ubiquitin-ligase E3 activities > RING-domain E3 ligase activities > E3 ubiquitin ligase (BRG) (3); Protein homeostasis > ubiquitin-proteasome system > ubiquitin-fold protein conjugation > ubiquitin conjugation (ubiquitylation) > ubiquitin-ligase E3 activities > RING-domain E3 ligase activities > RING-HC-class E3 ligase (36); Protein homeostasis > ubiquitin-proteasome system > ubiquitin-fold protein conjugation > ubiquitin conjugation (ubiquitylation) > ubiquitin-ligase E3 activities > RING-domain E3 ligase activities > RING-H2-class ligase activities (81); Protein homeostasis > ubiquitin-proteasome system > ubiquitin-fold protein conjugation > ubiquitin conjugation (ubiquitylation) > ubiquitin-ligase E3 activities > RING-domain E3 ligase activities > RING-v-class E3 ligase (11); Protein homeostasis > ubiquitin-proteasome system > ubiquitin-fold protein conjugation > ubiquitin conjugation (ubiquitylation) > ubiquitin-ligase E3 activities > RING-domain E3 ligase activities > E3 ubiquitin ligase (SINA) (7); Protein homeostasis > ubiquitin-proteasome system > ubiquitin-fold protein conjugation > ubiquitin conjugation (ubiquitylation) > ubiquitin-ligase E3 activities > RING-domain E3 ligase activities > E3 ubiquitin ligase (DA2) (1); Protein homeostasis > ubiquitin-proteasome system > ubiquitin-fold protein conjugation > ubiquitin conjugation (ubiquitylation) > ubiquitin-ligase E3 activities > RING-domain E3 ligase activities > E3 ubiquitin ligase (PIR) (2); Protein homeostasis > ubiquitin-proteasome system > ubiquitin-fold protein conjugation > ubiquitin conjugation (ubiquitylation) > ubiquitin-ligase E3 activities > RING-domain E3 ligase activities > E3 ubiquitin ligase (FLY) (1); Protein homeostasis > ubiquitin-proteasome system > ubiquitin-fold protein conjugation > ubiquitin conjugation (ubiquitylation) > ubiquitin-ligase E3 activities > RING-domain E3 ligase activities > E3 ubiquitin ligase (SNIPER) (2)
